Histidine biosynthesis in Micrococcus luteus NCTC 2665

Genome GCF_000023205.1 (Actinomycetota); 9 of 11 orthologous groups present.

- PrsA, Phosphoribosylpyrophosphate synthetase (COG0462; EC 2.7.6.1): MLUT_RS14290 (WP_010079285.1, 326 aa)
- HisG, ATP phosphoribosyltransferase (COG0040; EC 2.4.2.17): MLUT_RS16965 (WP_010078766.1, 282 aa)
- HisI2, Phosphoribosyl-ATP pyrophosphohydrolase (COG0140; EC 3.6.1.31): MLUT_RS16960 (WP_010078767.1, 87 aa)
- HisI1, Phosphoribosyl-AMP cyclohydrolase (COG0139; EC 3.5.4.19): MLUT_RS16975 (WP_010078764.1, 126 aa)
- HisA, Phosphoribosylformimino-5-aminoimidazole carboxamide ribonucleotide (ProFAR) isomerase (COG0106; EC 5.3.1.16): MLUT_RS15235 (WP_010079092.1, 261 aa)
- HisF, Imidazole glycerol-phosphate, synthase subunit (COG0107; EC 4.3.2.10): MLUT_RS16970 (WP_010078765.1, 256 aa)
- HisH, Imidazole glycerol-phosphate synthase, glutamine amidotransferase subunit (COG0118; EC 4.3.2.10): MLUT_RS15230 (WP_004167703.1, 219 aa)
- HisB2, Imidazole glycerol-phosphate dehydratase (COG0131; EC 4.2.1.19): MLUT_RS15225 (WP_152743305.1, 193 aa)
- HisD, Histidinol dehydrogenase (COG0141; EC 1.1.1.23): MLUT_RS21125 (WP_010080183.1, 438 aa)
Not found in this genome: HisB1/GmhB (COG0241), HIS2 (COG1387)
